Organism: Colletotrichum fructicola Nara gc5. Proteins placed by automatic annotation (unreviewed entries).

Sub-pathway: L-homoserine from L-aspartate
Step 2 of 3: aspartate-semialdehyde dehydrogenase (EC 1.2.1.11). Genes: CGGC5_v011311 (A0A7J6IV69)
  L-aspartate 4-semialdehyde + phosphate + NADP(+) = 4-phospho-L-aspartate + NADPH + H(+) [RHEA:24284]
Step 3 of 3: homoserine dehydrogenase (EC 1.1.1.3). Genes: CGGC5_v014804 (L2G875)
  L-homoserine + NADP(+) = L-aspartate 4-semialdehyde + NADPH + H(+) [RHEA:15761]

Not placed at a step:
Other members. Genes: met26 (CGGC5_v001003, L2FIA2)

Pathway: L-methionine biosynthesis via de novo pathway (amino-acid biosynthesis) in Colletotrichum fructicola Nara gc5.
